One subsystem of AGORA2 Staphylococcus pettenkoferi VCU012, a genome-scale metabolic model of Staphylococcus pettenkoferi VCU012, version 2.01: 10 reactions and 14 genes.

1. Acetyl Coenzyme A C-Acetyltransferase, EC 2.3.1.9
   2 Acetyl-CoA ⇌ Acetoacetyl-CoA + CoA  (cytosol)
   Genes: (g.28242.CDS.446 or g.28242.CDS.976) or (g.28242.CDS.976 or g.28242.CDS.446)
   Rhea 21039; KEGG R00238; MetaNetX MNXR95194

2. anthranilate synthase, EC 4.1.3.27
   chorismate + L-glutamine → anthranilate + L-glutamate + H+ + Pyruvate  (cytosol)
   Genes: 904314.5.1150_2.peg or 904314.5.1151_1.peg
   MetaNetX MNXR32743

3. anthranilate phosphoribosyltransferase, EC 2.4.2.18
   anthranilate + 5-Phospho-alpha-D-ribose 1-diphosphate → Diphosphate + N-(5-Phospho-D-ribosyl)anthranilate  (cytosol)
   Genes: 904314.5.1149_5.peg
   MetaNetX MNXR68365

4. phosphoribosylanthranilate isomerase, EC 5.3.1.24
   N-(5-Phospho-D-ribosyl)anthranilate ⇌ 1-(2-Carboxyphenylamino)-1-deoxy-D-ribulose 5-phosphate  (cytosol)
   Genes: 904314.5.1146_6.peg
   MetaNetX MNXR4422

5. indole-3-glycerol-phosphate synthase, EC 4.1.1.48
   1-(2-Carboxyphenylamino)-1-deoxy-D-ribulose 5-phosphate + H+ → C-(3-Indolyl)-glycerol 3-phosphate + CO2 + H2O  (cytosol)
   Genes: 904314.5.1147_9.peg
   MetaNetX MNXR3091

6. tryptophan synthase (indoleglycerol phosphate), EC 4.2.1.20
   C-(3-Indolyl)-glycerol 3-phosphate + L-serine → Glyceraldehyde 3-phosphate + H2O + L-tryptophan  (cytosol)
   Genes: 904314.5.1144_10.peg or 904314.5.1145_11.peg
   MetaNetX MNXR7565

7. tryptophan transaminase, EC 2.6.1.27
   2-Oxoglutarate + L-tryptophan ⇌ L-glutamate + Indolepyruvate  (cytosol)
   Genes: 904314.5.peg.911

8. tryptophan synthase (indoleglycerol phosphate), EC 4.1.2.8, 4.2.1.20
   C-(3-Indolyl)-glycerol 3-phosphate → Glyceraldehyde 3-phosphate + Indole  (cytosol)
   Genes: 904314.5.peg.1144 or 904314.5.peg.1145

9. tryptophan synthase (indole), EC 4.2.1.122, 4.2.1.20
   Indole + L-serine → H2O + L-tryptophan  (cytosol)
   Genes: 904314.5.peg.1144 or 904314.5.peg.1145

10. anthranilate synthase 2, EC 4.1.3.27
   chorismate + Ammonium → anthranilate + H2O + H+ + Pyruvate  (cytosol)
   Genes: 904314.5.peg.1150 or 904314.5.peg.1151
   MetaNetX MNXR81688

Genes: g.28242.CDS.446, g.28242.CDS.976, 904314.5.1149_5.peg, 904314.5.1150_2.peg, 904314.5.1151_1.peg, 904314.5.peg.1150, 904314.5.peg.1151, 904314.5.1147_9.peg, 904314.5.1146_6.peg, 904314.5.1144_10.peg, 904314.5.1145_11.peg, 904314.5.peg.1144, 904314.5.peg.1145, 904314.5.peg.911

Subsystem: Tryptophan metabolism